# Other types of O-glycan biosynthesis - Pogona vitticeps (central bearded dragon)
KEGG pathway pvt00514
Organism: Pogona vitticeps (central bearded dragon) (Eukaryotes > Animals > Reptiles > Squamata)
The steps and any description are KEGG's general ones. This genome's genes are matched to them by orthology.
Class: Metabolism > Glycan biosynthesis and metabolism

O-linked glycosylation is the attachment of monosaccharides to the hydroxyl groups of amino acids, mostly serine and threonine, and is found in eukaryotes, archaea and bacteria. O-glycans exhibit diverse types of modifications where the innermost monosaccharide is N-acetylgalactosamine (map00512), mannose in mammals (map00515), and others (this map) including N-acetylglucosamine, fucose, glucose, galactose, mannose in yeast and arabinose in plants.

Reactions
* UDP-alpha-D-galactose + Procollagen 5-hydroxy-L-lysine <=> UDP + 5-(D-Galactosyloxy)-L-lysine-procollagen (R03380, EC 2.4.1.50). Catalysed by collagen beta-1,O-galactosyltransferase: COLGALT1 (110071761), COLGALT2 (110079763); lysyl hydroxylase/galactosyltransferase/glucosyltransferase: PLOD3 (110087641).
* UDP-glucose + 5-(D-Galactosyloxy)-L-lysine-procollagen <=> UDP + 1,2-D-Glucosyl-5-D-(galactosyloxy)-L-lysine-procollagen (R04491, EC 2.4.1.66). Catalysed by lysyl hydroxylase/galactosyltransferase/glucosyltransferase: PLOD3.
* UDP-N-acetyl-D-galactosamine + [Protein]-L-serine <=> UDP + Tn antigen (R05907, EC 2.4.1.41). Catalysed by polypeptide N-acetylgalactosaminyltransferase: GALNT11 (110071917), GALNT15 (110073050), GALNT6 (110074410), GALNT2 (110075317), GALNT16 (110076411), GALNT9 (110076576), GALNT3 (110076885), GALNT18 (110077176), GALNT10 (110080778), GALNT13 (110080841), GALNT12 (110080889), GALNT4 (110082541), GALNT5 (110083055), GALNT7 (110083580), GALNTL6 (110084241), GALNT1 (110085097), GALNT17 (110088821), GALNT14 (110089267).
* UDP-D-galactose + Tn antigen <=> UDP + Thomsen-Friedenreich antigen (R05908, EC 2.4.1.122). Catalysed by glycoprotein-N-acetylgalactosamine 3-beta-galactosyltransferase: 110070539, C1GALT1 (110073023); C1GALT1-specific chaperone 1: C1GALT1C1 (110089992).
* Dolichyl phosphate D-mannose + [Protein]-L-serine <=> Dolichyl phosphate + G13027 (R07620, EC 2.4.1.109). Catalysed by dolichyl-phosphate-mannose-protein mannosyltransferase: POMT2 (110079366), POMT1 (110079663).
* UDP-D-xylose + G13051 <=> UDP + G03532 (R09290, EC 2.4.2.42). Catalysed by UDP-D-xylose:beta-D-glucoside alpha-1,3-D-xylosyltransferase: GXYLT2 (110077714), GXYLT1 (110082142).
* GDP-L-fucose + [Protein]-L-serine <=> GDP + G13052 (R09295, EC 2.4.1.221). Catalysed by peptide-O-fucosyltransferase: POFUT1 (110086713), POFUT2 (110087483).
* UDP-N-acetyl-D-glucosamine + G13052 <=> UDP + G13053 (R09296, EC 2.4.1.222). Catalysed by fringe: MFNG (110075969), RFNG (110090776), LFNG (110091685).
* CMP-N-acetylneuraminate + G13054 <=> CMP + G05914 (R09297, EC 2.4.3.6). Catalysed by N-acetyllactosaminide alpha-2,3-sialyltransferase (sialyltransferase 6): ST3GAL3 (110073793).
* CMP-N-acetylneuraminate + G13054 <=> CMP + G10982 (R09298, EC 2.4.3.1). Catalysed by beta-galactoside alpha-2,6-sialyltransferase (sialyltransferase 1): ST6GAL1 (110088940); beta-galactoside alpha-2,6-sialyltransferase (sialyltransferase 2): ST6GAL2 (110074124).
* UDP-D-galactose + G13053 <=> UDP + G13054 (R09299, EC 2.4.1.-). Catalysed by beta-1,4-galactosyltransferase 1: B4GALT1 (110087350); beta-1,4-galactosyltransferase 2: B4GALT2 (110073738); beta-1,4-galactosyltransferase 3: 110074017, B4GALT3 (110081027), 110089672.
* UDP-N-acetyl-D-glucosamine + [Protein]-L-serine <=> UDP + G12573 (R09304, EC 2.4.1.255). Catalysed by protein O-GlcNAc transferase: OGT (110080200); EGF domain-specific O-GlcNAc transferase: EOGT (110083322).
* UDP-D-glucose + [Protein]-L-serine <=> UDP + G13051 (R09315, EC 2.4.1.376). Catalysed by EGF-domain serine glucosyl/xylosyltransferase: POGLUT1 (110088504).
* UDP-D-glucose + G13052 <=> UDP + G10981 (R09316, EC 2.4.1.-). Catalysed by UDP-glucose:O-linked fucose beta-1,3-glucosyltransferase: B3GLCT (110076462).
* UDP-D-xylose + G03532 <=> UDP + G10913 (R12637, EC 2.4.2.62). Catalysed by xylosyl alpha-1,3-xylosyltransferase: XXYLT1 (110087099).

Other genes on the map
* POFUT3 (110083173): alpha-(1,3)-fucosyltransferase 10 [K09669; EC 2.4.1.221]
* POFUT4 (110077777): peptide-O-fucosyltransferase [K11257; EC 2.4.1.221]
